A KEGG organism pathway
Organism: Kordiimonas sp. SCSIO 12610 (Prokaryotes > Bacteria > Alphaproteobacteria > Kordiimonas)
The steps and any description are KEGG's general ones. This genome's genes are matched to them by orthology.
Only part of this genome's gene assignments is listed here.

[Reactions]
- Acetyl-CoA <=> Acetoacetyl-CoA. 2 Acetyl-CoA <=> CoA + Acetoacetyl-CoA (R00238, EC 2.3.1.9). Catalysed by acetyl-CoA C-acetyltransferase: KFF44_07785, KFF44_09040.
- 4-Aminobutanoate <=> Succinate semialdehyde. 4-Aminobutanoate + 2-Oxoglutarate <=> Succinate semialdehyde + L-Glutamate (R01648, EC 2.6.1.19). Catalysed by 4-aminobutyrate aminotransferase: KFF44_13085.
- Succinate <=> Fumarate. Quinone + Succinate <=> Hydroquinone + Fumarate (R02164, EC 1.3.5.1). Catalysed by succinate dehydrogenase flavoprotein subunit: KFF44_14730; succinate dehydrogenase iron-sulfur subunit: KFF44_14725; succinate dehydrogenase cytochrome b subunit: sdhC (KFF44_14740); succinate dehydrogenase membrane anchor subunit: sdhD (KFF44_14735).
- Pyruvate => (S)-2-Acetolactate. (S)-2-Acetolactate + CO2 <=> 2 Pyruvate (R00226, EC 2.2.1.6). Catalysed by acetolactate synthase I/III small subunit: ilvN (KFF44_11450).
- Pyruvate => Acetyl-CoA. 2 Reduced ferredoxin + Acetyl-CoA + CO2 + 2 H+ <=> 2 Oxidized ferredoxin + Pyruvate + CoA (R01196, EC 1.2.7.11). Catalysed by 2-oxoglutarate/2-oxoacid ferredoxin oxidoreductase subunit beta: KFF44_14875.

The pathway described above: Butanoate metabolism - Kordiimonas sp. SCSIO 12610
KEGG pathway koz00650
Class: Metabolism > Carbohydrate metabolism
